Threonine and Lysine Metabolism in Wolbachia endosymbiont of Drosophila simulans wNo
Subsystem of EMBL GEMs Wolbachia endosymbiont of Drosophila simulans wNo, a genome-scale metabolic model of Wolbachia endosymbiont of Drosophila simulans wNo. It holds 10 reactions and 8 genes.
The model file names no subsystems; reactions are grouped by the subsystem or pathway that their identifiers have in BiGG, VMH, KEGG or MetaCyc, so a group may be only a fragment of its pathway.

reaction | equation | compartment | EC | gene rule | PMID
ASAD: Aspartate-semialdehyde dehydrogenase | L-Aspartate 4-semialdehyde + Nicotinamide adenine dinucleotide phosphate + Phosphate ⇌ 4-Phospho-L-aspartate + H+ + Nicotinamide adenine dinucleotide phosphate - reduced | cytosol | 1.2.1.11 | WP_015587973.1 | -
ASPK: Aspartate kinase | L-Aspartate + ATP ⇌ 4-Phospho-L-aspartate + ADP | cytosol | 2.7.2.4 | WP_015588097.1 | -
ATHRDHr: L-allo-threonine dehydrogenase | L-Allo-threonine + Nicotinamide adenine dinucleotide phosphate ⇌ L-2-Amino-3-oxobutanoate + H+ + Nicotinamide adenine dinucleotide phosphate - reduced | cytosol | 1.1.1.381 | - | -
DHDPS: Dihydrodipicolinate synthase | L-Aspartate 4-semialdehyde + Pyruvate → 2,3-Dihydrodipicolinate + H+ + 2 H2O | cytosol | - | WP_015588055.1 | -
DHDPRy: Dihydrodipicolinate reductase (NADPH) | 2,3-Dihydrodipicolinate + H+ + Nicotinamide adenine dinucleotide phosphate - reduced → Nicotinamide adenine dinucleotide phosphate + 2,3,4,5-Tetrahydrodipicolinate | cytosol | 1.3.1.26 | WP_015587661.1 | -
THDPS: Tetrahydrodipicolinate succinylase | H2O + Succinyl-CoA + 2,3,4,5-Tetrahydrodipicolinate → Coenzyme A + N-Succinyl-2-L-amino-6-oxoheptanedioate | cytosol | 2.3.1.117 | WP_015587829.1 | -
SDPTA: Succinyldiaminopimelate transaminase | 2-Oxoglutarate + N-Succinyl-LL-2,6-diaminoheptanedioate ⇌ L-Glutamate + N-Succinyl-2-L-amino-6-oxoheptanedioate | cytosol | 2.6.1.17 | WP_015588027.1 | -
PTHRpp: Phospho-L-threonine phosphatase (periplasmic) | H2O + L-Threonine O-3-phosphate → Phosphate + L-Threonine | periplasm | 3.1.3 | - | -
SDPDS: Succinyl-diaminopimelate desuccinylase | H2O + N-Succinyl-LL-2,6-diaminoheptanedioate → LL-2,6-Diaminoheptanedioate + Succinate | cytosol | 3.5.1.18 | WP_015587952.1 | -
DAPE: Diaminopimelate epimerase | LL-2,6-Diaminoheptanedioate ⇌ Meso-2,6-Diaminoheptanedioate | cytosol | 5.1.1.7 | WP_010403976.1 | -